7,8-dihydroneopterin triphosphate biosynthesis in Pricia antarctica

Class: Cofactor biosynthesis. Proteins placed by automatic annotation (unreviewed entries).

Sub-pathway: 7,8-dihydroneopterin triphosphate from GTP
Step 1 of 1: GTP cyclohydrolase I (EC 3.5.4.16). Genes: folE (SAMN05421636_10452, A0A1G7BAV6), folE (SAMN05421636_105379, A0A1G7DLI3)
  GTP + H2O = 7,8-dihydroneopterin 3'-triphosphate + formate + H(+) [RHEA:17473]
